Organism: Chenopodium quinoa
Source: MapMan bin assignment (PLAZA 5.0)

Genes assigned to this bin (2):
- LOC110732265 (aminodeoxychorismate synthase, chloroplastic-like)
- LOC110722736 (aminodeoxychorismate synthase, chloroplastic-like)

MapMan bin: Coenzyme metabolism > tetrahydrofolate metabolism > p-aminobenzoate biosynthesis > aminodeoxychorismate synthase
Identifier: 7.5.1.1
Parent bin: Coenzyme metabolism > tetrahydrofolate metabolism > p-aminobenzoate biosynthesis
